Organism: Drosophila grimshawi. Proteins placed by automatic annotation (unreviewed entries).

Sub-pathway: pyruvate from L-alanine
Step 1 of 1: alanine transaminase (EC 2.6.1.2). Genes: Dgri\GH24493 (Dgri_GH24493, B4JLP7)
  L-alanine + 2-oxoglutarate = pyruvate + L-glutamate [RHEA:19453]

Pathway: L-alanine degradation via transaminase pathway (amino-acid degradation) in Drosophila grimshawi.
